Organism: Hyunsoonleella pacifica. Proteins placed by automatic annotation (unreviewed entries).

Sub-pathway: UDP from UMP (UMPK route)
Step 1 of 1: UMP kinase (EC 2.7.4.22). Genes: pyrH (EYD46_07690, A0A4Q9FQJ6)
  UMP + ATP = UDP + ADP [RHEA:24400]

Sub-pathway: CTP from UDP
Step 2 of 2: CTP synthase (glutamine hydrolyzing) (EC 6.3.4.2). Genes: pyrG (EYD46_14800, A0A4Q9FN71)
  UTP + L-glutamine + ATP + H2O = CTP + L-glutamate + ADP + phosphate + 2 H(+) [RHEA:26426]
  L-glutamine + H2O = L-glutamate + NH4(+) [RHEA:15889]
  UTP + NH4(+) + ATP = CTP + ADP + phosphate + 2 H(+) [RHEA:16597]

Pathway: CTP biosynthesis via de novo pathway (pyrimidine metabolism) in Hyunsoonleella pacifica.
